Terpenoid backbone biosynthesis - Virgibacillus pantothenticus
KEGG pathway vpt00900
Organism: Virgibacillus pantothenticus (Prokaryotes > Bacteria > Bacilli > Virgibacillus)
Derived from the reference map by orthology, which does not show that the pathway is active here.
Class: Metabolism > Metabolism of terpenoids and polyketides

C10-C20 isoprenoid biosynthesis, bacteria (module M00364, complete in this genome)
(1) Dimethylallyl diphosphate + Isopentenyl diphosphate => Geranyl diphosphate. Dimethylallyl diphosphate + Isopentenyl diphosphate <=> Diphosphate + Geranyl diphosphate (R01658, EC 2.5.1.1). Catalysed by geranylgeranyl diphosphate synthase, type II: KBP50_08160.
(2) Geranyl diphosphate + Isopentenyl diphosphate => trans,trans-Farnesyl diphosphate. Geranyl diphosphate + Isopentenyl diphosphate <=> Diphosphate + trans,trans-Farnesyl diphosphate (R02003, EC 2.5.1.10). Catalysed by geranylgeranyl diphosphate synthase, type II: KBP50_08160.
(3) trans,trans-Farnesyl diphosphate + Isopentenyl diphosphate => Geranylgeranyl diphosphate. trans,trans-Farnesyl diphosphate + Isopentenyl diphosphate <=> Diphosphate + Geranylgeranyl diphosphate (R02061, EC 2.5.1.29). Catalysed by geranylgeranyl diphosphate synthase, type II: KBP50_08160.

C5 isoprenoid biosynthesis, mevalonate pathway (module M00095, partly present)
(1) Acetyl-CoA <=> Acetoacetyl-CoA. 2 Acetyl-CoA <=> CoA + Acetoacetyl-CoA (R00238, EC 2.3.1.9). Catalysed by acetyl-CoA C-acetyltransferase: KBP50_19950.
(2) Acetoacetyl-CoA + Acetyl-CoA => (S)-3-Hydroxy-3-methylglutaryl-CoA. (S)-3-Hydroxy-3-methylglutaryl-CoA + CoA <=> Acetyl-CoA + H2O + Acetoacetyl-CoA (R01978, EC 2.3.3.10). Catalysed by hydroxymethylglutaryl-CoA synthase: KBP50_11215.
(3) (S)-3-Hydroxy-3-methylglutaryl-CoA => (R)-Mevalonate. Reaction R02082. No gene is listed for this step.
(4) (R)-Mevalonate => (R)-5-Phosphomevalonate. ATP + (R)-Mevalonate <=> ADP + (R)-5-Phosphomevalonate (R02245, EC 2.7.1.36). Catalysed by mevalonate kinase: mvk (KBP50_01695).
(5) (R)-5-Phosphomevalonate => (R)-5-Diphosphomevalonate. ATP + (R)-5-Phosphomevalonate <=> ADP + (R)-5-Diphosphomevalonate (R03245, EC 2.7.4.2). Catalysed by phosphomevalonate kinase: KBP50_01705.
(6) (R)-5-Diphosphomevalonate => Isopentenyl diphosphate. ATP + (R)-5-Diphosphomevalonate <=> ADP + Orthophosphate + Isopentenyl diphosphate + CO2 (R01121, EC 4.1.1.33). Catalysed by diphosphomevalonate decarboxylase: mvaD (KBP50_01700).
(7) Isopentenyl diphosphate <=> Dimethylallyl diphosphate (R01123, EC 5.3.3.2). Catalysed by isopentenyl-diphosphate Delta-isomerase: fni (KBP50_15535).

Further reactions
  (S)-3-Hydroxy-3-methylglutaryl-CoA <=> (R)-Mevalonate. (R)-Mevalonate + CoA + 2 NAD+ <=> (S)-3-Hydroxy-3-methylglutaryl-CoA + 2 NADH + 2 H+ (R02081, EC 1.1.1.88). Catalysed by hydroxymethylglutaryl-CoA reductase: KBP50_01690.
  4-(Cytidine 5'-diphospho)-2-C-methyl-D-erythritol => 2-Phospho-4-(cytidine 5'-diphospho)-2-C-methyl-D-erythritol. 4-(Cytidine 5'-diphospho)-2-C-methyl-D-erythritol + ATP <=> 2-Phospho-4-(cytidine 5'-diphospho)-2-C-methyl-D-erythritol + ADP (R05634, EC 2.7.1.148). Catalysed by 4-diphosphocytidyl-2-C-methyl-D-erythritol kinase: KBP50_00500.
  trans,trans-Farnesyl diphosphate => di-trans,poly-cis-Undecaprenyl diphosphate. trans,trans-Farnesyl diphosphate + 8 Isopentenyl diphosphate <=> di-trans,poly-cis-Undecaprenyl diphosphate + 8 Diphosphate (R06447, EC 2.5.1.31). Catalysed by undecaprenyl diphosphate synthase: KBP50_09615.
  trans,trans-Farnesyl diphosphate => all-trans-Heptaprenyl diphosphate. trans,trans-Farnesyl diphosphate + 4 Isopentenyl diphosphate <=> all-trans-Heptaprenyl diphosphate + 4 Diphosphate (R09247, EC 2.5.1.30). Catalysed by heptaprenyl diphosphate synthase component 1: KBP50_08625; heptaprenyl diphosphate synthase component 2: hepT (KBP50_08635).

Modules complete in this genome
  C10-C20 isoprenoid biosynthesis, bacteria (M00364)
